A KEGG organism pathway
Organism: Actomonas aquatica (Prokaryotes > Bacteria > Verrucomicrobiota > Actomonas)
The steps and any description are KEGG's general ones. This genome's genes are matched to them by orthology.
Only part of this genome's gene assignments is listed here.

## Reactions
* Acyl-carrier protein + Long-chain fatty acid <=> Long-chain acyl-[acyl-carrier protein]. ATP + Long-chain fatty acid + Acyl-carrier protein <=> AMP + Diphosphate + Long-chain acyl-[acyl-carrier protein] (R01406, EC 6.2.1.20). Catalysed by acyl-[acyl-carrier-protein]-phospholipid O-acyltransferase / long-chain-fatty-acid--[acyl-carrier-protein] ligase: K1X11_023375.
* Primary alcohol <=> Aldehyde. Primary alcohol + NAD+ <=> Aldehyde + NADH + H+ (R00623, EC 1.1.1.1). Catalysed by S-(hydroxymethyl)glutathione dehydrogenase / alcohol dehydrogenase: K1X11_007845.
* Aldehyde <=> Fatty acid. Aldehyde + NAD+ + H2O <=> Fatty acid + NADH + H+ (R00631, EC 1.2.1.3). Catalysed by aldehyde dehydrogenase (NAD+): K1X11_012650.

This pathway is Fatty acid degradation - Actomonas aquatica.
KEGG pathway aaqw00071
Class: Metabolism > Lipid metabolism
